DTTP biosynthesis in Sinocyclocheilus anshuiensis

Class: Pyrimidine metabolism. Proteins placed by automatic annotation (unreviewed entries).

Member: thymidylate synthase (EC 2.1.1.45). Genes: tyms (A0A671K9E8)
  dUMP + (6R)-5,10-methylene-5,6,7,8-tetrahydrofolate = 7,8-dihydrofolate + dTMP [RHEA:12104]
Other members. Genes: ENSSANG00000037619.1 (A0A671QXE5)
